Organism: Brassica rapa
Source: PlantRegMap
Method: promoter motif matches that lie in conserved elements or pass the FunTFBS conservation filter

Targets with a functional binding site (FunTFBS) (163):
LOC103827555, LOC103827626, LOC103827675, LOC103827676, LOC103828635, LOC103828733, LOC103829201, LOC103829232, LOC103829952, LOC103830278, LOC103830607, LOC103830608, LOC103830761, LOC103830832, LOC103831043, LOC103831259, LOC103831542, LOC103831544, LOC103831658, LOC103831698, LOC103831699, LOC103831720, LOC103831803, LOC103831890, LOC103832063,
LOC103832556, LOC103832557, LOC103832949, LOC103834312, LOC103834778, LOC103835742, LOC103835821, LOC103836051, LOC103836086, LOC103836394, LOC103836464, LOC103836707, LOC103836872, LOC103837787, LOC103837961, LOC103838328, LOC103838335, LOC103839174, LOC103839366, LOC103839367, LOC103839558, LOC103841150, LOC103841308, LOC103841661, LOC103842730,
LOC103842850, LOC103843350, LOC103843360, LOC103843692, LOC103843700, LOC103844234, LOC103844603, LOC103845047, LOC103845049, LOC103845144, LOC103845271, LOC103845631, LOC103846298, LOC103846584, LOC103846587, LOC103846614, LOC103846914, LOC103847205, LOC103847962, LOC103847980, LOC103848389, LOC103848765, LOC103848777, LOC103849000, LOC103849056,
LOC103849206, LOC103849253, LOC103849290, LOC103850180, LOC103850233, LOC103850361, LOC103850585, LOC103850836, LOC103851018, LOC103851631, LOC103853345, LOC103853641, LOC103853754, LOC103853997, LOC103854011, LOC103854496, LOC103854511, LOC103854982, LOC103855651, LOC103855684, LOC103855789, LOC103855991, LOC103857241, LOC103857242, LOC103857243,
LOC103857363, LOC103857520, LOC103857555, LOC103858785, LOC103858800, LOC103858836, LOC103859086, LOC103859262, LOC103859414, LOC103859765, LOC103859834, LOC103859886, LOC103859887, LOC103860771, LOC103862412, LOC103862963, LOC103863277, LOC103863485, LOC103864337, LOC103864394, LOC103864425, LOC103865009, LOC103865019, LOC103865115, LOC103865863,
LOC103865936, LOC103866501, LOC103866532, LOC103866990, LOC103867010, LOC103867155, LOC103867212, LOC103867903, LOC103868908, LOC103869626, LOC103869664, LOC103869709, LOC103869740, LOC103870088, LOC103870130, LOC103870301, LOC103870345, LOC103870348, LOC103870353, LOC103870366, LOC103870525, LOC103870528, LOC103870596, LOC103870658, LOC103870739,
LOC103870893, LOC103870894, LOC103871111, LOC103871554, LOC103872171, LOC103872647, LOC103872665, LOC103872803, LOC103874045, LOC103874539, LOC103874540, LOC103874928, TRNAW-CCA

Targets with a motif in a conserved element (1069):
LOC103827900, LOC103837509, LOC103830817, LOC103861911, TRNAH-GUG, LOC103857402, LOC103839324, LOC103829556, LOC103830273, LOC103856512, LOC103835208, LOC103832566, LOC103830759, LOC103843869, LOC103855984, LOC103850620, LOC103837904, LOC103831793, LOC103855811, LOC103849211, LOC103838079, TRNAT-AGU, LOC103840641, LOC103836703, LOC103874902,
LOC103861980, LOC103845006, LOC103844258, LOC103874907, LOC103829558, LOC103832713, LOC103863315, LOC103837871, LOC103833190, LOC103865559, LOC103869796, LOC103855455, LOC103844320, LOC103862970, LOC103853413, LOC103843515, LOC103831441, LOC103837542, LOC103833400, LOC103857128, LOC103864885, LOC103868377, LOC103834959, LOC103872895, LOC103869914,
LOC103874040, LOC103828051, LOC103837110, LOC103858480, LOC103850040, LOC103862009, LOC103845248, LOC103850513, LOC103869377, LOC103862295, LOC103869509, LOC103848884, LOC103857373, LOC103864559, LOC103841541, LOC103845721, TRNAG-GCC, LOC103842112, LOC103870888, LOC103872118, LOC103830344, LOC103846514, LOC103862233, LOC103858479, LOC103871282,
LOC103872473, LOC103842255, LOC103841216, LOC103859616, LOC103847139, LOC103836669, LOC103865311, LOC103851069, LOC103836638, LOC103865646, LOC103847690, LOC103859040, LOC103859197, LOC103862490, LOC103856312, LOC103844206, LOC103855922, LOC103864835, LOC103863426, LOC103873188, LOC103852053, LOC103865836, LOC103868617, LOC103844062, LOC103832384,
LOC103831409, LOC103836938, LOC103841818, LOC103829455, LOC103874936, LOC103845235, LOC103869578, LOC103870675, LOC103854524, LOC103870511, LOC103868951, LOC103847515, LOC103845099, LOC103866697, LOC103854469, LOC103866620, LOC103862163, LOC103851798, LOC103828023, LOC103829153, LOC103858984, LOC103867174, LOC103834876, LOC103873726, TRNAE-CUC,
LOC103846334, LOC103870529, LOC103851332, LOC103843464, LOC103830097, LOC103846561, LOC103852780, LOC103870917, LOC103853688, LOC103843356, LOC103871858, LOC103857686, LOC103858887, LOC103864263, LOC103866668, LOC103842177, LOC103851458, LOC103832610, LOC103873861, LOC103864672, LOC103853336, LOC103856869, LOC103856362, LOC103865500, LOC103835326,
LOC103837176, LOC103858294, LOC103834112, LOC103866981, LOC103852551, LOC103855296, LOC103852042, LOC103853032, LOC103872142, LOC103859319, LOC103833543, LOC103847595, LOC103841284, LOC103846258, LOC103859759, LOC103863428, LOC103831863, LOC103865906, LOC103837897, LOC103834156, LOC103835203, LOC103855860, LOC103837602, LOC103841734, LOC103831094,
LOC103840646, LOC103860557, LOC103861077, LOC103874760, LOC103853859, LOC103873170, LOC103843973, LOC103866759, TRNAC-GCA, LOC103871797, LOC103873727, LOC103864160, LOC103847250, LOC103849912, LOC103875164, LOC103836977, LOC103832876, LOC103846389, LOC103831575, LOC103860312, LOC103832366, LOC103846604, LOC103869595, LOC103869852, LOC103870533,
LOC103831978, LOC103861824, LOC103858438, LOC103847564, LOC103864199, TRNAA-UGC, LOC103833076, LOC103872855, LOC103855215, LOC103835398, LOC103843434, LOC103839096, LOC103855416, LOC103863853, LOC103866118, LOC103870563, LOC103871507, LOC103842175, LOC103839189, LOC103858682, LOC103849864, LOC103844063, LOC103836854, LOC103839436, LOC103831595,
LOC103852348, LOC103845369, LOC103859954, LOC103828321, LOC103857305, LOC103858246, LOC103841511, LOC103839107, LOC103844362, LOC103857026, LOC103835252, LOC103861859, LOC103865588, LOC103866346, LOC103839539, LOC103864356, LOC103872567, LOC103829334, LOC103835935, LOC103858522, LOC103857071, LOC103844178, LOC103861118, LOC103837370, LOC103858120,
LOC103850610, LOC103842244, LOC103855214, LOC103839644, LOC103856361, LOC103841927, LOC103861282, LOC103836892, LOC103850415, LOC103868065, LOC103846844, LOC103866043, LOC103837686, LOC103865723, LOC103858540, LOC103841740, LOC103851114, LOC103857361, LOC103855458, LOC103840945, LOC103836337, LOC103838238, LOC103843958, LOC103843591, LOC103842416,
LOC103841233, LOC103865991, LOC103858108, LOC103866953, LOC103838115, LOC103873407, LOC103861071, LOC103841829, LOC103858515, LOC103853806, LOC103837571, LOC103832834, LOC103871531, LOC103858066, LOC103841749, LOC103827822, LOC103837852, LOC103830590, LOC103857379, LOC103856889, LOC103845706, LOC103848853, LOC103841986, LOC103851214, LOC103843288,
LOC103845247, LOC103828577, LOC103835209, LOC103846955, LOC103871190, LOC103872122, LOC103846972, TRNAM-CAU, LOC103834696, LOC103829061, LOC103874743, LOC103873865, LOC103850584, LOC103855268, LOC103857406, LOC103857198, LOC103842117, LOC103869265, LOC103847417, LOC103845916, LOC103830398, LOC103836797, LOC103844287, LOC103873310, LOC103853516,
TRNAP-UGG, TRNAD-GUC, LOC103828434, LOC103853936, LOC103855997, LOC103830281, LOC103837738, LOC103837076, LOC103875031, LOC103828105, LOC103858885, LOC103856545, LOC103872226, LOC103870253, LOC103867727, LOC103827807, LOC103828794, LOC103847073, LOC103835400, LOC103855297, LOC103829063, LOC103864688, LOC103834589, LOC103874327, LOC103836944,
LOC103831560, LOC103873536, LOC103840717, LOC103848914, LOC103839815, LOC103849665, LOC103868500, LOC103841367, LOC103870264, LOC103829151, LOC103859688, LOC103833699, LOC103866106, LOC103827634, LOC103847483, LOC103865949, LOC103853240, LOC103855785, LOC103844149, LOC103870023, LOC103867662, LOC103873833, LOC103862679, LOC103828829, LOC103866896,
LOC103836537, LOC103874316, LOC103866875, LOC103868649, LOC103858799, LOC103861113, LOC103844015, LOC103850857, LOC103851096, LOC103846873, LOC103844064, LOC103867968, LOC103842581, LOC103835397, LOC103850920, LOC103829152, LOC103873215, LOC103843841, LOC103866559, LOC103837369, LOC103850318, LOC103840391, LOC103857877, LOC103830351, LOC103870448,
LOC103859102, LOC103860635, LOC103851803, LOC103832483, LOC103841699, LOC103835213, LOC103851911, LOC103857597, LOC103859183, LOC103873859, LOC103837776, LOC103859409, LOC103842696, LOC103863384, LOC103846498, LOC103853700, LOC103871373, LOC103854583, LOC103838018, LOC103843649, LOC103850359, LOC103866710, LOC103854703, LOC103851431, LOC103870261,
LOC103843593, LOC103869137, LOC103847184, LOC103866806, LOC103837466, LOC103875287, LOC103831049, LOC103842045, LOC103840176, LOC103833166, LOC103844019, LOC103827885, LOC103848861, LOC103850987, LOC103856080, LOC103835439, LOC103831034, LOC103841707, LOC103868607, LOC103863158, LOC103861952, LOC103853367, LOC103865786, LOC103870104, LOC103845250,
LOC103841360, LOC103855220, LOC103859142, LOC103830178, LOC103872208, LOC103864521, LOC103829527, LOC103843051, LOC103835863, LOC103843266, LOC103847576, LOC103869601, LOC103847555, LOC103846049, LOC103872406, LOC103837879, LOC103837971, LOC103831307, LOC103859044, LOC103842306, LOC103856835, LOC103830806, LOC103829245, LOC103830284, LOC103836504,
LOC103846694, LOC103870196, LOC103867702, LOC103847452, LOC103843098, LOC103854779, LOC103838956, LOC103857901, LOC103850612, LOC103871371, LOC103847841, LOC103871069, LOC103861949, LOC103851657, LOC103846098, LOC103846468, LOC103866691, LOC103845623, LOC103846822, LOC103873902, LOC103842082, LOC103839321, LOC103835618, LOC103866935, LOC103851606,
LOC103873755, LOC103855135, LOC103845095, LOC103840509, LOC103831909, LOC103859132, LOC103853218, LOC103836085, LOC103866853, LOC103839039, LOC103842904, LOC103862804, LOC103869541, LOC103829820, LOC103831342, LOC103858048, LOC103832594, LOC103845896, LOC103864699, LOC103859286, LOC103862717, LOC103831979, LOC103872751, LOC103847503, LOC103857182,
LOC103827747, LOC103861569, LOC103859754, LOC103872447, LOC103856378, LOC103848074, LOC103837608, LOC103870308, LOC103845618, LOC103871151, LOC103859288, LOC103868931, LOC103832220, LOC103848052, LOC103845672, LOC103870004, LOC103867502, LOC103853903, LOC103836282, LOC103873001, LOC103850471, LOC103830365, LOC103838116, LOC103864484, LOC103828581,
LOC103868378, LOC103840147, LOC103872571, LOC103859413, LOC103842690, LOC103875451, LOC103837036, LOC103852725, LOC103855502, LOC103837515, LOC103837601, LOC103838515, LOC103860155, LOC103869718, LOC103871868, LOC103860073, LOC103843674, LOC103835997, TRNAL-AAG, LOC103842046, LOC103830385, LOC103858995, LOC103833828, LOC103859825, LOC103837684,
LOC103841368, LOC103834111, LOC103865589, LOC103870491, LOC103842498, LOC103843217, LOC103845181, LOC103854213, LOC103847272, LOC103872767, LOC103837606, LOC103842317, LOC103848816, LOC103862106, LOC103873049, LOC103867396, LOC103868382, LOC103872904, LOC103827600, LOC103858068, LOC103830304, LOC103841706, LOC103850226, LOC103851799, LOC103841911,
LOC103834331, LOC103842689, LOC103858678, LOC103841624, LOC103869034, LOC103857659, LOC103859770, LOC103855799, LOC103836440, LOC103873563, LOC103835566, LOC103871628, LOC103850961, LOC103857775, LOC103865722, LOC103844321, LOC103843969, LOC103844523, LOC103846476, LOC103847419, LOC103832375, LOC103867272, LOC103851162, LOC103855258, LOC103841801,
TRNAV-UAC, LOC103855570, LOC103846999, TRNAR-CCU, LOC103863424, LOC103865652, LOC103861075, LOC103845249, LOC103830755, LOC103841579, LOC103870222, LOC103837603, LOC103851314, LOC103844332, LOC103856249, LOC103874938, LOC103866217, LOC103836125, LOC103844233, LOC103868237, LOC103837581, LOC103858145, LOC103831220, LOC103862969, LOC103845262,
LOC103836025, LOC103870973, LOC103855327, LOC103843028, LOC103863998, LOC103854575, LOC103841794, LOC103871585, LOC103828498, LOC103835331, LOC103842541, LOC103834128, LOC103831911, LOC103864169, LOC103873515, LOC103856301, LOC103857077, LOC103863807, LOC103860322, LOC103831511, LOC103866117, LOC103852343, LOC103834884, LOC103872338, LOC103845327,
LOC103836697, LOC103855756, LOC103867715, LOC103855518, LOC103873976, LOC103829810, LOC103866607, LOC103860892, LOC103830395, LOC103872035, LOC103859761, LOC103874909, LOC103846285, LOC103851057, LOC103844101, LOC103844636, LOC103875386, LOC103847168, LOC103853422, LOC103837868, LOC103827803, LOC103875430, LOC103864106, LOC103867105, LOC103874533,
LOC103827745, LOC103834507, LOC103842343, LOC103831920, LOC103873002, LOC103843672, LOC103858583, LOC103843500, LOC103872715, LOC103868920, LOC103840397, LOC103829688, LOC103842161, LOC103868618, LOC103852010, LOC103853231, LOC103862165, LOC103870915, LOC103856064, LOC103852968, LOC103842587, LOC103872038, LOC103829469, LOC103859603, LOC103844890,
LOC103861512, LOC103834658, LOC103841808, LOC103249160, LOC103853831, LOC103845700, LOC103859358, LOC103851711, LOC103864310, LOC103829143, LOC103842348, LOC103848047, LOC103830504, LOC103845657, LOC103830543, LOC103836043, LOC103854470, LOC103846757, LOC103839030, LOC103855275, LOC103869882, LOC103835474, LOC103870447, LOC103831411, LOC103871003,
LOC103875289, LOC103829941, LOC103872721, LOC103861876, LOC103832441, LOC103860950, LOC103835476, LOC103843343, LOC103845100, LOC103858900, LOC103831682, LOC103843689, LOC103863124, LOC103840178, LOC103848046, LOC103859028, LOC103859454, LOC103865677, LOC103837845, LOC103868950, LOC103875226, LOC103831683, LOC103868558, LOC103833891, LOC103868049,
LOC103846898, LOC103837007, LOC103866208, LOC103850780, LOC103862267, LOC103839075, LOC103864859, LOC103840913, LOC103869890, LOC103868085, LOC103873560, LOC103855195, LOC103865531, LOC103839511, LOC103840715, LOC103830654, LOC103830233, LOC103847442, LOC103848014, LOC103856689, LOC103847043, LOC103872233, LOC103833554, LOC103852481, LOC103871367,
LOC103862481, LOC103851210, LOC103829973, LOC103835167, LOC103870976, LOC103872613, LOC103843705, LOC103873416, LOC103858112, LOC103872455, LOC103860412, TRNAS-UGA, LOC103828201, LOC103830295, LOC103844986, LOC103832474, LOC103862248, LOC103866088, LOC103870778, LOC103829630, LOC103841361, LOC103843274, LOC103867974, LOC103863405, LOC103844845,
LOC103832353, LOC103828507, LOC103851268, LOC103874134, LOC103870425, LOC103854862, LOC103856304, TRNAS-CGA, LOC103863423, LOC103854863, LOC103860733, LOC103853266, LOC103834441, LOC103828565, LOC103862917, TRNAL-CAG, LOC103856952, LOC103841148, LOC103873088, LOC103847541, LOC103865704, LOC103869362, LOC103844556, LOC103845003, LOC103834269,
LOC103866366, LOC103861040, LOC103847432, LOC103868608, LOC103834426, LOC103834915, TRNASTOP-CUA, LOC103839813, LOC103832365, LOC103859195, LOC103844070, LOC103870294, LOC103870262, LOC103834253, LOC103865160, LOC103851427, LOC103841283, LOC103828240, LOC103871408, LOC103844699, LOC103831743, LOC103854448, LOC103862496, LOC103855763, LOC103838240,
LOC103855654, LOC103865746, LOC103839660, LOC103850708, LOC103844776, LOC103866834, LOC103872273, LOC103841321, LOC103827569, LOC103872275, LOC103855707, LOC103828779, LOC103835147, LOC103843828, LOC103832170, LOC103871434, LOC103856456, LOC103859293, LOC103839067, LOC103872617, LOC103870802, LOC103844582, TRNAN-GUU, LOC103852392, LOC103835201,
LOC103839051, LOC103846821, LOC103830444, LOC103833737, LOC103842254, LOC103847524, LOC103835895, LOC103858114, LOC103857866, LOC103843514, LOC103830661, LOC103867175, LOC103837550, LOC103859294, LOC103870666, LOC103841232, LOC103829942, LOC103850676, LOC103833187, LOC103832350, LOC103842445, LOC103865740, LOC103828169, LOC103867839, LOC103863997,
LOC103865663, LOC103846299, LOC103830856, LOC103850873, LOC103867114, LOC103850396, LOC103862927, LOC103856579, LOC103856761, LOC103872306, LOC103842191, LOC103849661, LOC103842499, LOC103849612, LOC103832461, LOC103863245, LOC103863425, LOC103847090, LOC103847190, LOC103857998, LOC103860558, LOC103842054, LOC103872390, LOC103870544, LOC103859748,
LOC103849773, LOC103860837, LOC103827638, LOC103837525, LOC103838652, LOC103863427, LOC103863221, LOC103872763, LOC103868982, LOC103850874, LOC103849030, LOC103843827, LOC103832285, LOC103847968, LOC103853229, LOC103869615, LOC103864265, LOC103827616, LOC103869122, LOC103842129, TRNAG-CCC, LOC103829038, LOC103866388, LOC103874059, LOC103866347,
LOC103866694, LOC103858979, LOC103872332, LOC103845837, LOC103864348, LOC103846977, LOC103868359, LOC103828156, LOC103867816, LOC103873761, LOC103862486, LOC103855988, LOC103845265, LOC103842032, LOC103828172, LOC103851301, LOC103864015, LOC103849153, LOC103866237, LOC103869367, LOC103856302, LOC103870493, LOC103872090, LOC103859047, LOC103847087,
TRNAA-CGC, LOC103842559, LOC103829200, LOC103857607, LOC103828561, LOC103868925, LOC103865835, LOC103844412, LOC103868926, TRNAV-AAC, LOC103857943, LOC103833745, LOC103860359, LOC103841053, LOC103871109, LOC103849243, LOC103836630, LOC103854459, LOC103859287, LOC103846289, LOC103844789, LOC103866682, LOC103842178, LOC103863507, LOC103832970,
LOC103860803, LOC103870837, LOC103853276, LOC103843027, LOC103859808, LOC103852638, LOC103853829, LOC103836158, LOC103865833, LOC103831680, LOC103871228, LOC103857606, LOC103855867, LOC103852672, LOC103847245, TRNAQ-CUG, LOC103841447, LOC103832839, LOC103866496, LOC103828407, LOC103833420, LOC103831867, LOC103854478, LOC103858863, LOC103871620,
LOC103829910, LOC103845380, LOC103832342, LOC103845826, LOC103859554, LOC103870305, LOC103863604, LOC103844839, LOC103868521, LOC103850981, LOC103837477, LOC103843765, LOC103829960, LOC103836599, LOC103847508, LOC103827954, LOC103875220, LOC103848511, LOC103850804

Regulon: LOC103861414 targets
Product: ethylene-responsive transcription factor CRF2
